A KEGG organism pathway
Organism: Phycicoccus endophyticus (Prokaryotes > Bacteria > Actinomycetota > Phycicoccus)
Derived from the reference map by orthology, which does not show that the pathway is active here.

Reactions:
5-Aminopentanoate <=> 5-Oxopentanoate. 5-Aminopentanoate + 2-Oxoglutarate <=> 5-Oxopentanoate + L-Glutamate (R02274, EC 2.6.1.48). Catalysed by 4-aminobutyrate aminotransferase / (S)-3-amino-2-methylpropionate transaminase / 5-aminovalerate transaminase: gabT (H9L10_00615).
5-Oxopentanoate <=> Glutarate. 5-Oxopentanoate + NAD+ + H2O <=> Glutarate + NADH + H+ (R02401, EC 1.2.1.20). Catalysed by succinate-semialdehyde dehydrogenase / glutarate-semialdehyde dehydrogenase: H9L10_07880.
(S)-2-Hydroxyglutarate => 2-Oxoglutarate. (S)-2-Hydroxyglutarate + Quinone <=> 2-Oxoglutarate + Hydroquinone (R12217, EC 1.1.5.13). Catalysed by (S)-2-hydroxyglutarate dehydrogenase: lhgO (H9L10_09845).
Glutaryl-CoA => Crotonoyl-CoA. Glutaryl-CoA + Electron-transferring flavoprotein <=> Crotonoyl-CoA + Reduced electron-transferring flavoprotein + CO2 (R02488, EC 1.3.8.6). Catalysed by glutaryl-CoA dehydrogenase: H9L10_14745.
Crotonoyl-CoA => (S)-3-Hydroxybutanoyl-CoA. (S)-3-Hydroxybutanoyl-CoA <=> Crotonoyl-CoA + H2O (R03026, EC 4.2.1.17). Catalysed by enoyl-CoA hydratase: H9L10_08505.
Acetoacetyl-CoA => Acetyl-CoA. 2 Acetyl-CoA <=> CoA + Acetoacetyl-CoA (R00238, EC 2.3.1.9). Catalysed by acetyl-CoA C-acetyltransferase: H9L10_01525, H9L10_06380, H9L10_08625.
Enzyme N6-(dihydrolipoyl)lysine => Enzyme N6-(lipoyl)lysine. Enzyme N6-(dihydrolipoyl)lysine + NAD+ <=> Enzyme N6-(lipoyl)lysine + NADH + H+ (R07618, EC 1.8.1.4). Catalysed by dihydrolipoyl dehydrogenase: lpdA (H9L10_07055).
L-Lysine <=> (3S)-3,6-Diaminohexanoate (R00461, EC 5.4.3.2). Catalysed by lysine 2,3-aminomutase: H9L10_05990.
(3S)-3,6-Diaminohexanoate <=> (3S,5S)-3,5-Diaminohexanoate (R03275, EC 5.4.3.3). Catalysed by beta-lysine 5,6-aminomutase alpha subunit: H9L10_06015.
(3S,5S)-3,5-Diaminohexanoate <=> (S)-5-Amino-3-oxohexanoic acid. (3S,5S)-3,5-Diaminohexanoate + H2O + NAD+ <=> (S)-5-Amino-3-oxohexanoic acid + Ammonia + NADH + H+ (R03349, EC 1.4.1.11). Catalysed by L-erythro-3,5-diaminohexanoate dehydrogenase: H9L10_05995.
(S)-5-Amino-3-oxohexanoic acid => Acetoacetate + L-3-Aminobutyryl-CoA. (S)-5-Amino-3-oxohexanoic acid + Acetyl-CoA <=> L-3-Aminobutyryl-CoA + Acetoacetate (R10564, EC 2.3.1.247). Catalysed by 3-keto-5-aminohexanoate cleavage enzyme: H9L10_00100.
L-3-Aminobutyryl-CoA => Crotonoyl-CoA. L-3-Aminobutyryl-CoA <=> Crotonoyl-CoA + Ammonia (R03030, EC 4.3.1.14). Catalysed by 3-aminobutyryl-CoA ammonia-lyase: H9L10_06025.
L-Lysine => N6-(L-1,3-Dicarboxypropyl)-L-lysine. N6-(L-1,3-Dicarboxypropyl)-L-lysine + NAD+ + H2O <=> L-Lysine + 2-Oxoglutarate + NADH + H+ (R00715, EC 1.5.1.7). Catalysed by saccharopine dehydrogenase (NAD+, L-lysine forming): H9L10_09510.
D-Lysine <=> (2R,5S)-2,5-Diaminohexanoate (R02852, EC 5.4.3.3). Catalysed by beta-lysine 5,6-aminomutase alpha subunit: H9L10_06015.
4-Trimethylammoniobutanal => 4-Trimethylammoniobutanoate. 4-Trimethylammoniobutanal + NAD+ + H2O <=> 4-Trimethylammoniobutanoate + NADH + H+ (R03283, EC 1.2.1.3). Catalysed by aldehyde dehydrogenase (NAD+): H9L10_02375.

Name of this pathway: Lysine degradation - Phycicoccus endophyticus
KEGG pathway pei00310
Class: Metabolism > Amino acid metabolism
